Organism: Microbispora catharanthi. Proteins placed by automatic annotation (unreviewed entries).

Member: glycine hydroxymethyltransferase (EC 2.1.2.1). Genes: glyA (FH610_018320, A0A5N6BT77), glyA (FH610_019105, A0A5N6BTG2), glyA (FH610_013690, A0A5N6BWU2)
  (6R)-5,10-methylene-5,6,7,8-tetrahydrofolate + glycine + H2O = (6S)-5,6,7,8-tetrahydrofolate + L-serine [RHEA:15481]
Member: methylenetetrahydrofolate reductase (NADH) (EC 1.5.1.54); methylenetetrahydrofolate reductase [NAD(P)H] (EC 1.5.1.20). Genes: metF (FH610_012555, A0A5N6BYL4)
  (6S)-5-methyl-5,6,7,8-tetrahydrofolate + NAD(+) = (6R)-5,10-methylene-5,6,7,8-tetrahydrofolate + NADH + H(+) [RHEA:19821]
Member: methylenetetrahydrofolate dehydrogenase (NADP(+)) (EC 1.5.1.5); methenyltetrahydrofolate cyclohydrolase (EC 3.5.4.9). Genes: folD (FH610_025140, A0A5N6BPA5), folD (FH610_007515, A0A5N6C1P4)
  (6R)-5,10-methylene-5,6,7,8-tetrahydrofolate + NADP(+) = (6R)-5,10-methenyltetrahydrofolate + NADPH [RHEA:22812]
  (6R)-5,10-methenyltetrahydrofolate + H2O = (6R)-10-formyltetrahydrofolate + H(+) [RHEA:23700]

Pathway: tetrahydrofolate interconversion (one-carbon metabolism) in Microbispora catharanthi.
